L-asparagine biosynthesis in Streptococcus merionis

Class: Amino-acid biosynthesis. Proteins placed by automatic annotation (unreviewed entries).

Sub-pathway: L-asparagine from L-aspartate (ammonia route)
Step 1 of 1: aspartate--ammonia ligase (EC 6.3.1.1). Genes: asnA (SAMEA4412692_00077, A0A239SN59)
  L-aspartate + NH4(+) + ATP = L-asparagine + AMP + diphosphate + H(+) [RHEA:11372]
